Glycine, serine and threonine metabolism - Hydrogenophaga taeniospiralis
KEGG pathway htn00260
Organism: Hydrogenophaga taeniospiralis (Prokaryotes > Bacteria > Betaproteobacteria > Hydrogenophaga)
Derived from the reference map by orthology, which does not show that the pathway is active here.
Class: Metabolism > Amino acid metabolism

## Threonine biosynthesis, aspartate => homoserine => threonine (module M00018, complete in this genome)
(1) L-Aspartate => 4-Phospho-L-aspartate. ATP + L-Aspartate <=> ADP + 4-Phospho-L-aspartate (R00480, EC 2.7.2.4). Catalysed by aspartate kinase: KI616_10655.
(2) 4-Phospho-L-aspartate => L-Aspartate 4-semialdehyde. L-Aspartate 4-semialdehyde + Orthophosphate + NADP+ <=> 4-Phospho-L-aspartate + NADPH + H+ (R02291, EC 1.2.1.11). Catalysed by aspartate-semialdehyde dehydrogenase: asd (KI616_19880).
(3) L-Aspartate 4-semialdehyde <=> L-Homoserine. L-Homoserine + NAD+ <=> L-Aspartate 4-semialdehyde + NADH + H+ (R01773, EC 1.1.1.3). Catalysed by homoserine dehydrogenase: KI616_14615. Alternatively: L-Homoserine + NADP+ <=> L-Aspartate 4-semialdehyde + NADPH + H+ (R01775, EC 1.1.1.3). Catalysed by homoserine dehydrogenase: KI616_14615.
(4) L-Homoserine => O-Phospho-L-homoserine. ATP + L-Homoserine <=> ADP + O-Phospho-L-homoserine (R01771, EC 2.7.1.39). Catalysed by homoserine kinase type II: KI616_16495.
(5) O-Phospho-L-homoserine => L-Threonine. O-Phospho-L-homoserine + H2O <=> L-Threonine + Orthophosphate (R01466, EC 4.2.3.1). Catalysed by threonine synthase: KI616_14610.

## Serine biosynthesis, glycerate-3P => serine (module M00020, complete in this genome)
(1) 3-Phospho-D-glycerate <=> 3-Phosphonooxypyruvate. 3-Phospho-D-glycerate + NAD+ <=> 3-Phosphonooxypyruvate + NADH + H+ (R01513, EC 1.1.1.95). Catalysed by D-3-phosphoglycerate dehydrogenase / 2-oxoglutarate reductase: KI616_12500, serA (KI616_19020).
(2) 3-Phosphonooxypyruvate <=> O-Phospho-L-serine. O-Phospho-L-serine + 2-Oxoglutarate <=> 3-Phosphonooxypyruvate + L-Glutamate (R04173, EC 2.6.1.52). Catalysed by phosphoserine aminotransferase: serC (KI616_09460).
(3) O-Phospho-L-serine => L-Serine. O-Phospho-L-serine + H2O <=> L-Serine + Orthophosphate (R00582, EC 3.1.3.3). Catalysed by phosphoserine phosphatase: serB (KI616_11185); phosphoserine phosphatase: KI616_08670.

## Glycine cleavage system (module M00621, complete in this genome)
(1) Glycine + Lipoylprotein <=> [Protein]-S8-aminomethyldihydrolipoyllysine + CO2 (R03425, EC 1.4.4.2). Catalysed by glycine cleavage system P protein (glycine dehydrogenase): gcvP (KI616_10035).
(2) [Protein]-S8-aminomethyldihydrolipoyllysine + Tetrahydrofolate <=> Dihydrolipoylprotein + 5,10-Methylenetetrahydrofolate + Ammonia (R04125, EC 2.1.2.10). Catalysed by glycine cleavage system T protein (aminomethyltransferase): KI616_05455, gcvT (KI616_10045).
(3) Dihydrolipoylprotein => Lipoylprotein. Dihydrolipoylprotein + NAD+ <=> Lipoylprotein + NADH + H+ (R03815, EC 1.8.1.4). Catalysed by dihydrolipoyl dehydrogenase: lpdA (KI616_11410), lpdA (KI616_11500).
(4) From the substrate of step 2: Glycine + Tetrahydrofolate => Ammonia + 5,10-Methylenetetrahydrofolate. Glycine + Tetrahydrofolate + NAD+ <=> 5,10-Methylenetetrahydrofolate + Ammonia + CO2 + NADH + H+ (R01221, EC 1.4.1.27). Catalysed by glycine cleavage system P protein (glycine dehydrogenase): gcvP; dihydrolipoyl dehydrogenase: lpdA; glycine cleavage system T protein (aminomethyltransferase): KI616_05455, gcvT; glycine cleavage system H protein: gcvH (KI616_10040).

## Further reactions
  Glycine <=> L-Serine. 5,10-Methylenetetrahydrofolate + Glycine + H2O <=> Tetrahydrofolate + L-Serine (R00945, EC 2.1.2.1). Catalysed by glycine hydroxymethyltransferase: KI616_10585.
  L-Serine => Pyruvate. L-Serine <=> Pyruvate + Ammonia (R00220, EC 4.3.1.17, 4.3.1.19). Catalysed by L-serine dehydratase: KI616_23480; threonine dehydratase: KI616_00900, ilvA (KI616_06155), KI616_24085.
  L-Threonine <=> Glycine. L-Threonine <=> Glycine + Acetaldehyde (R00751, EC 4.1.2.48). Catalysed by threonine aldolase: ltaE (KI616_24340).
  Aminoacetone => Methylglyoxal. Aminoacetone + H2O + Oxygen <=> Methylglyoxal + Ammonia + Hydrogen peroxide (R02529, EC 1.4.3.21). Catalysed by primary-amine oxidase: tynA (KI616_00310).
  Glycine <=> Glyoxylate. Glycine + 2-Oxoglutarate <=> Glyoxylate + L-Glutamate (R00372, EC 2.6.1.44). Catalysed by alanine-glyoxylate transaminase / serine-glyoxylate transaminase / serine-pyruvate transaminase: KI616_00165.
  Glycine <=> L-Allothreonine. L-Allothreonine <=> Glycine + Acetaldehyde (R06171, EC 4.1.2.48). Catalysed by threonine aldolase: ltaE.
  L-Threonine => 2-Oxobutanoate. L-Threonine <=> 2-Oxobutanoate + Ammonia (R00996, EC 4.3.1.19). Catalysed by threonine dehydratase: KI616_00900, ilvA, KI616_24085.
  L-Serine <=> Hydroxypyruvate. L-Serine + Pyruvate <=> Hydroxypyruvate + L-Alanine (R00585, EC 2.6.1.51). Catalysed by alanine-glyoxylate transaminase / serine-glyoxylate transaminase / serine-pyruvate transaminase: KI616_00165.
  L-Serine <=> Glycine. L-Serine + Glyoxylate <=> Hydroxypyruvate + Glycine (R00588, EC 2.6.1.45). Catalysed by alanine-glyoxylate transaminase / serine-glyoxylate transaminase / serine-pyruvate transaminase: KI616_00165.
  L-Serine => Phosphatidylserine. CDP-diacylglycerol + L-Serine <=> CMP + Phosphatidylserine (R01800, EC 2.7.8.8). Catalysed by CDP-diacylglycerol---serine O-phosphatidyltransferase: pssA (KI616_11885).
  L-Serine => L-Tryptophan. L-Serine + Indoleglycerol phosphate <=> L-Tryptophan + D-Glyceraldehyde 3-phosphate + H2O (R02722, EC 4.2.1.20). Catalysed by tryptophan synthase alpha chain: trpA (KI616_19905); tryptophan synthase beta chain: trpB (KI616_19900).
  D-Glycerate <=> Hydroxypyruvate. D-Glycerate + NAD+ <=> Hydroxypyruvate + NADH + H+ (R01388, EC 1.1.1.81). Catalysed by glyoxylate/hydroxypyruvate/2-ketogluconate reductase: KI616_17655; glyoxylate/hydroxypyruvate reductase: KI616_03955.
  D-Glycerate <=> Hydroxypyruvate. D-Glycerate + NADP+ <=> Hydroxypyruvate + NADPH + H+ (R01392, EC 1.1.1.79, 1.1.1.81). Catalysed by glyoxylate/hydroxypyruvate/2-ketogluconate reductase: KI616_17655; glyoxylate/hydroxypyruvate reductase: KI616_03955.
  D-Glycerate => 2-Phospho-D-glycerate. D-Glycerate + ATP <=> 2-Phospho-D-glycerate + ADP (R08572, EC 2.7.1.165). Catalysed by glycerate 2-kinase: KI616_11950, KI616_21260.
  2-Phospho-D-glycerate <=> 3-Phospho-D-glycerate (R01518, EC 5.4.2.11). Catalysed by 2,3-bisphosphoglycerate-dependent phosphoglycerate mutase: gpmA (KI616_06920); 2,3-bisphosphoglycerate-dependent phosphoglycerate mutase: KI616_23050.

## Modules complete in this genome
  Serine biosynthesis, glycerate-3P => serine (M00020)
  Threonine biosynthesis, aspartate => homoserine => threonine (M00018)
  Glycine cleavage system (M00621)
